Organism: Saccharomyces cerevisiae

Inferred computationally, by protein orthology, from the curated human pathway; names of forms and residue numbers follow that pathway's proteins.

Steps, following the curated links (steps without a link are placed after those that make their inputs):

(1) Cho is phosphorylated to PCho by CHK dimer
ATP + Cho -> PCho + ADP
Takes place in: cytosol
Enzyme or catalyst: CHK dimer, choline kinase activity (EC 2.7.1.32)
Where:
  Cho = choline
  PCho = phosphocholines
  CHK dimer = any of CHKA:CHKA, CHKB:CHKB, CHKA:CHKB
  CHKA:CHKA = complex of 2 CKI1(1-457)
  CHKB:CHKB = complex of 2 Homologues of CHKB
  Homologues of CHKB = any of CKI1(2-395), EKI1
  CHKA:CHKB = complex of Homologues of CHKB, CKI1(1-457)
References, PMID: 17007874, 19915674
Follows, from another pathway: PC is hydrolyzed to PA and choline by PLD1/2
Leads to: step 2

(2) PCho and CTP are condensed to CDP-Cho by PCYT1 dimer
PCho + CTP -> PPi + CDP-Cho
Takes place in: cytosol
Enzyme or catalyst: PCYT1 dimer [endoplasmic reticulum membrane], choline-phosphate cytidylyltransferase activity (EC 2.7.7.15)
Where:
  CDP-Cho = CDP-choline
  PCYT1 dimer = any of PCYT1A dimer, PCYT1B dimer
  PCYT1A dimer = complex of 2 PCYT1A (PCT1)
  PCYT1B dimer = complex of 2 PCYT1B (PCT1)
References, PMID: 9593753
Leads to: step 5, step 3

(3) CDP-Cho and DAG are converted to PC by CHPT1 at the Golgi membrane
CDP-Cho [cytosol] + DAG [Golgi membrane] -> CMP [cytosol] + PC [Golgi membrane]
Enzyme or catalyst: CHPT1:Mg2+/Mn2+ [Golgi membrane], diacylglycerol cholinephosphotransferase activity (EC 2.7.8.2)
Where:
  DAG = 1,2-diacyl-sn-glycerol
  CMP = cytidine 5'-monophosphate(2-)
  PC = 1,2-diacyl-sn-glycero-3-phosphocholine
  CHPT1:Mg2+/Mn2+ = complex of CPT1(1-406), Mg2+/Mn2+
  Mg2+/Mn2+ = any of Mg2+, Mn2+
References, PMID: 10191259, 12221122, 12216837, 10893425

(4) PA is dephosphorylated to DAG by LPIN
PA [endoplasmic reticulum membrane] + H2O [cytosol] -> Pi [cytosol] + DAG [endoplasmic reticulum membrane]
Enzyme or catalyst: LPIN [endoplasmic reticulum membrane], phosphatidate phosphatase activity (EC 3.1.3.4)
Where:
  PA = phosphatidate(2-)
  LPIN = any of LPIN1:Mg2+, LPIN2:Mg2+, LPIN3:Mg2+
  LPIN1:Mg2+ = complex of Mg2+, PAH1(1-890)
  LPIN2:Mg2+ = complex of PAH1(1-896), Mg2+
  LPIN3:Mg2+ = complex of PAH1(1-851), Mg2+
References, PMID: 17158099, 18694939
Follows, from another pathway: 1-acyl LPA is acylated to PA by AGPAT (LPAAT); PC is hydrolyzed to PA and choline by PLD1/2
Leads to: step 5
Leads on, in another pathway, to: CDP-ETA and DAG are converted to PE by CEPT1/EPT1

(5) CDP-Cho and DAG are converted to PC by CEPT1 at the ER membrane
DAG [endoplasmic reticulum membrane] + CDP-Cho [cytosol] -> PC [endoplasmic reticulum membrane] + CMP [cytosol]
Enzyme or catalyst: CEPT1:Mg2+/Mn2+ [endoplasmic reticulum membrane], diacylglycerol cholinephosphotransferase activity (EC 2.7.8.2)
Where:
  CEPT1:Mg2+/Mn2+ = complex of Homologues of CEPT1, Mg2+/Mn2+
  Homologues of CEPT1 = any of CPT1(1-416), EPT1(1-416)
References, PMID: 10191259, 12221122, 12216837, 10893425
Leads on, in another pathway, to: PC is hydrolyzed to PA and choline by PLD1/2; PC is hydrolyzed to 2-acyl LPC by PLA2G4C; PC is hydrolysed to 2-acyl LPC by PLA2[7]; PC is hydrolyzed to 1-acyl LPC by PLA2[6]; PC is hydrolyzed to 1-acyl LPC by PLA2[5]

(6) PE is methylated to PC by PEMT
3 SAM [cytosol] + PE [endoplasmic reticulum membrane] -> 3 SAH [cytosol] + PC [endoplasmic reticulum membrane]
Enzyme or catalyst: PEMT (OPI3) [endoplasmic reticulum membrane], phosphatidylethanolamine N-methyltransferase activity (EC 2.1.1.17)
Where:
  SAM = S-adenosyl-L-methionine zwitterion
  PE = phosphatidylethanolamine zwitterion
  SAH = S-adenosyl-L-homocysteine zwitterion
References, PMID: 10100195, 11420179, 3057511
Follows, from another pathway: CDP-ETA and DAG are converted to PE by CEPT1/EPT1; 1-acyl LPE is acylated to PE by LPEAT; 2-acyl LPE is acylated to PE by LPEAT

(7) Synthesis of o-acetylcholine
Cho + Ac-CoA -> CoA-SH + AcCho
Takes place in: cytosol
Enzyme or catalyst: CHAT (CAT2), choline O-acetyltransferase activity (EC 2.3.1.6)
Where:
  Ac-CoA = acetyl-CoA(4-)
  CoA-SH = coenzyme A(4-)
  AcCho = acetylcholine
References, PMID: 1339386
Follows, from another pathway: PC is hydrolyzed to PA and choline by PLD1/2

(8) ABHD3 hydrolyses LPC(14:0) to 1AGPC
H2O [cytosol] + LPC(14:0) [plasma membrane] -> RCOO- [cytosol] + 1AGPC [plasma membrane]
Enzyme or catalyst: Homologues of ABHD3 [plasma membrane], glycerophospholipid phospholipase A1 activity (EC 3.1.1.32)
Where:
  LPC(14:0) = lysophosphatidylcholine 14:0
  RCOO- = fatty acid anion
  1AGPC = 1-acylglycerophosphocholine(1+)
  Homologues of ABHD3 = any of EHT1, EEB1, MGL2
References, PMID: 23328280, 21926997

Members (11): CAT2, CKI1, CPT1, EEB1, EHT1, EKI1, EPT1, MGL2, OPI3, PAH1, PCT1

Pathway: Synthesis of PC
Reactome R-SCE-1483191; GO: phosphatidylcholine biosynthetic process (GO:0006656)

Part of: Glycerophospholipid biosynthesis

References, PMID: 12221122, 12216837